UDP-alpha-D-xylose biosynthesis in Tigriopus californicus

Class: Nucleotide-sugar biosynthesis. Proteins placed by automatic annotation (unreviewed entries).

Sub-pathway: UDP-alpha-D-xylose from UDP-alpha-D-glucuronate
Step 1 of 1: UDP-glucuronate decarboxylase (EC 4.1.1.35). Genes: TCAL_02960 (A0A553PTH0)
  UDP-alpha-D-glucuronate + H(+) = UDP-alpha-D-xylose + CO2 [RHEA:23916]
